Pathway: Pentose and glucuronate interconversions - Salinimicrobium tongyeongense
KEGG pathway sahn00040
Organism: Salinimicrobium tongyeongense (Prokaryotes > Bacteria > Bacteroidota > Salinimicrobium)
The steps and any description are KEGG's general ones. This genome's genes are matched to them by orthology.
Only part of this genome's gene assignments is listed here.
Class: Metabolism > Carbohydrate metabolism

## Reactions
* UDP-glucose <=> UDP-glucuronate. UDP-glucose + H2O + 2 NAD+ <=> UDP-glucuronate + 2 NADH + 2 H+ (R00286, EC 1.1.1.22). Catalysed by UDPglucose 6-dehydrogenase: JRG66_01195.
* D-Glucuronate <=> L-Gulonate. L-Gulonate + NADP+ <=> D-Glucuronate + NADPH + H+ (R01481, EC 1.1.1.2). Catalysed by alcohol dehydrogenase (NADP+): JRG66_02390.
* D-Xylulose <=> D-Xylulose 5-phosphate. ATP + D-Xylulose <=> ADP + D-Xylulose 5-phosphate (R01639, EC 2.7.1.17). Catalysed by xylulokinase: JRG66_04130.
* D-Glucuronate <=> D-Fructuronate (R01482, EC 5.3.1.12). Catalysed by glucuronate isomerase: uxaC (JRG66_04110).
* D-Mannonate <=> 2-Dehydro-3-deoxy-D-gluconate. D-Mannonate <=> 2-Dehydro-3-deoxy-D-gluconate + H2O (R05606, EC 4.2.1.8). Catalysed by mannonate dehydratase: uxuA (JRG66_03050), uxuA (JRG66_04090).
* D-Galacturonate <=> D-Tagaturonate (R01983, EC 5.3.1.12). Catalysed by glucuronate isomerase: uxaC.
* D-Altronate => 2-Dehydro-3-deoxy-D-gluconate. D-Altronate <=> 2-Dehydro-3-deoxy-D-gluconate + H2O (R01540, EC 4.2.1.7). Catalysed by altronate hydrolase: JRG66_07415.
* D-Xylose <=> D-Xylulose (R01432, EC 5.3.1.5). Catalysed by xylose isomerase: xylA (JRG66_04135).
* D-Ribulose 5-phosphate <=> D-Xylulose 5-phosphate (R01529, EC 5.1.3.1). Catalysed by ribulose-phosphate 3-epimerase: JRG66_03340.
* D-Ribulose <=> D-Ribulose 5-phosphate. ATP + D-Ribulose <=> ADP + D-Ribulose 5-phosphate (R01526, EC 2.7.1.16). Catalysed by L-ribulokinase: JRG66_10990.
* L-Arabinose <=> L-Ribulose (R01761, EC 5.3.1.4). Catalysed by L-arabinose isomerase: araA (JRG66_11000).
* L-Ribulose <=> L-Ribulose 5-phosphate. ATP + L-Ribulose <=> ADP + L-Ribulose 5-phosphate (R02439, EC 2.7.1.16). Catalysed by L-ribulokinase: JRG66_10990.
* L-Ribulose 5-phosphate <=> D-Xylulose 5-phosphate (R05850, EC 5.1.3.4). Catalysed by L-ribulose-5-phosphate 4-epimerase: JRG66_10995.
